Transport, Outer Membrane in Flavobacterium subsaxonicum WB 4 1 42 DSM 21790
Subsystem of EMBL GEMs Flavobacterium subsaxonicum WB 4 1 42 DSM 21790, a genome-scale metabolic model of Flavobacterium subsaxonicum WB 4 1 42 DSM 21790. It holds 24 reactions and 3 genes.
The model file names no subsystems; reactions are grouped by the subsystem or pathway that their identifiers have in BiGG, VMH, KEGG or MetaCyc, so a group may be only a fragment of its pathway.

reaction | equation | compartment | EC | gene rule | PMID
2DHGLCNtex: Ketogluconate transport via diffusion  extracellular to periplasm | 2-Dehydro-D-gluconate [extracellular space] <=> 2-Dehydro-D-gluconate [periplasm] | several | - | - | -
4HBZtex: 4-Hydroxybenzoate transport (extracellular) | 4-Hydroxybenzoate [extracellular space] <=> 4-Hydroxybenzoate [periplasm] | several | - | WP_026990964.1 | -
ARBTNtex: Aerobactin secretion (to extracellular) | Aerobactin minus Fe3 [periplasm] + H+ [periplasm] => H+ [cytosol] + Aerobactin minus Fe3 [extracellular space] | several | - | - | -
ARBTNtonex: Aerobactin transport via ton system (extracellular) | Aerobactin [extracellular space] + H+ [periplasm] => H+ [cytosol] + Aerobactin [periplasm] | several | - | - | -
ASO4tex: Arsenate transporter (extracellular to periplasm) | Arsenate [extracellular space] <=> Arsenate [periplasm] | several | - | WP_026990964.1 | -
DADNtex: Deoxyadenosine transport via diffusion (extracellular to periplasm) | Deoxyadenosine [extracellular space] <=> Deoxyadenosine [periplasm] | several | - | - | -
DCYTtex: Deoxycytidine transport via diffusion (extracellular to periplasm) | Deoxycytidine [extracellular space] <=> Deoxycytidine [periplasm] | several | - | - | -
DDCAtexi: Fatty acid (dodecanoate) transport via facilitated irreversible diffusion (extracellular to periplasm) | Dodecanoate (n-C12:0) [extracellular space] => Dodecanoate (n-C12:0) [periplasm] | several | - | WP_026991221.1 | -
DURItex: Deoxyuridine transport via diffusion (extracellular to periplasm) | Deoxyuridine [extracellular space] <=> Deoxyuridine [periplasm] | several | - | - | -
FEENTERtonex: Fe-enterobactin transport via ton system (extracellular) | Fe-enterobactin [extracellular space] + H+ [periplasm] => H+ [cytosol] + Fe-enterobactin [periplasm] | several | - | - | -
GUAtex: Guanine transport via diffusion (extracellular to periplasm) | Guanine [extracellular space] <=> Guanine [periplasm] | several | - | WP_026990964.1 | -
HDCAtexi: Hexadecanoate transport via facilitated irreversible diffusion (extracellular to periplasm) | Hexadecanoate (n-C16:0) [extracellular space] => Hexadecanoate (n-C16:0) [periplasm] | several | - | WP_026991221.1 | -
HDCEAtexi: Hexadecenoate transport via facilitated irreversible diffusion (extracellular to periplasm) | Hexadecenoate (n-C16:1) [extracellular space] => Hexadecenoate (n-C16:1) [periplasm] | several | - | WP_026991221.1 | -
HPAtex: 4-hydroxyphenylacetate transport via diffusion (extracellular to periplasm) | 4-Hydroxyphenylacetate [extracellular space] <=> 4-Hydroxyphenylacetate [periplasm] | several | - | WP_026992637.1 | -
IBTtex: Isobutyrate transport via diffusion (extracellular to periplasm) | Isobutyrate [extracellular space] <=> Isobutyrate [periplasm] | several | - | WP_026990964.1 | -
K2L4Atex: KDO(2)-lipid IV A transport via vector (periplasm to extracellular) | KDO(2)-lipid IV(A) [periplasm] => KDO(2)-lipid IV(A) [extracellular space] | several | - | - | -
OCDCAtexi: Octadecanoate transport via facilitated irreversible diffusion (extracellular to periplasm) | Octadecanoate (n-C18:0) [extracellular space] => Octadecanoate (n-C18:0) [periplasm] | several | - | WP_026991221.1 | -
OCDCEAtexi: Octadecenoate (n-C18:1) transport via facilitated irreversible diffusion (extracellular to periplasm) | Octadecenoate (n-C18:1) [extracellular space] => Octadecenoate (n-C18:1) [periplasm] | several | - | WP_026991221.1 | -
OXFOtex: Oxalate:Formate antiporter (extracellular to periplasm) | Oxalate [extracellular space] <=> Oxalate [periplasm] | several | - | WP_026990964.1 | -
PHEMEtiex: Protoheme transport irreversible out via diffusion (periplasm to extracellular) | Protoheme [periplasm] => Protoheme [extracellular space] | several | - | - | -
SALCHS4FEtonex: Salmochelin S4 Fe III transport via ton system extracellular | H+ [periplasm] + Salmochelin-S4-Fe-III [extracellular space] => H+ [cytosol] + Salmochelin-S4-Fe-III [periplasm] | several | - | - | -
TOLtex: Toluene  outer membrane porin transport | Toluene [extracellular space] <=> Toluene [periplasm] | several | - | WP_026990964.1 | -
TTDCAtexi: Tetradecanoate transport via facilitated irreversible diffusion (extracellular to periplasm) | Tetradecanoate (n-C14:0) [extracellular space] => Tetradecanoate (n-C14:0) [periplasm] | several | - | WP_026991221.1 | -
TTDCEAtexi: Tetradecenoate transport via facilitated irreversible diffusion (extracellular to periplasm) | Tetradecenoate (n-C14:1) [extracellular space] => Tetradecenoate (n-C14:1) [periplasm] | several | - | WP_026991221.1 | -

Genes: WP_026990964.1, WP_026991221.1, WP_026992637.1